Organism: Secale cereale
Source: MapMan bin assignment (PLAZA 5.0)

Genes assigned to this bin (2):
- GWHGASIY024842
- GWHGASIY019591

MapMan bin: Lipid metabolism > fatty acid biosynthesis > citrate shuttle > ATP-dependent citrate lyase heterodimer > alpha chain
Identifier: 5.1.1.2.1
Parent bin: Lipid metabolism > fatty acid biosynthesis > citrate shuttle > ATP-dependent citrate lyase heterodimer
